A KEGG organism pathway
Organism: Bombiscardovia nodaiensis (Prokaryotes > Bacteria > Actinomycetota > Bombiscardovia)
Genes are placed on KEGG's reference pathway by orthology. The organism may not use every step.
Only part of this genome's gene assignments is listed here.

[Genes]
  KIM372_12490: beta-glucuronidase [K01195; EC 3.2.1.31]
  KIM372_03020: glucosylceramidase [K01201; EC 3.2.1.45]
  KIM372_03030: glucosylceramidase [K01201; EC 3.2.1.45]
  KIM372_12570: hypothetical protein [K01201; EC 3.2.1.45]

The pathway described above: Lysosome - Bombiscardovia nodaiensis
KEGG pathway bnk04142
Class: Cellular Processes > Transport and catabolism
